Naphthalene degradation - Enterococcus innesii
KEGG pathway eie00626
Organism: Enterococcus innesii (Prokaryotes > Bacteria > Bacilli > Enterococcus)
The steps and any description are KEGG's general ones. This genome's genes are matched to them by orthology.
Class: Metabolism > Xenobiotics biodegradation and metabolism

Reactions:
- 1-Hydroxymethylnaphthalene => 1-Naphthaldehyde. 1-Hydroxymethylnaphthalene + NAD+ <=> 1-Naphthaldehyde + NADH + H+ (R06917, EC 1.1.1.1). Catalysed by S-(hydroxymethyl)glutathione dehydrogenase / alcohol dehydrogenase: ENLAB_07320; acetaldehyde dehydrogenase / alcohol dehydrogenase: adhE (ENLAB_23200); alcohol dehydrogenase, propanol-preferring: adhP (ENLAB_27160).
- (2-Naphthyl)methanol => 2-Naphthaldehyde. (2-Naphthyl)methanol + NAD+ <=> 2-Naphthaldehyde + NADH + H+ (R06927, EC 1.1.1.1). Catalysed by S-(hydroxymethyl)glutathione dehydrogenase / alcohol dehydrogenase: ENLAB_07320; acetaldehyde dehydrogenase / alcohol dehydrogenase: adhE; alcohol dehydrogenase, propanol-preferring: adhP.
